Organism: Carica papaya
Source: MapMan bin assignment (PLAZA 5.0)

Genes assigned to this bin (1):
- Cpa.g.sc75.22

MapMan bin: Cell wall organisation > cutin and suberin > cuticular lipid formation > alkane-forming pathway > CER1-CER3 alkane-forming complex > aldehyde-generating component CER3
Identifier: 21.9.1.7.1.2
Parent bin: Cell wall organisation > cutin and suberin > cuticular lipid formation > alkane-forming pathway > CER1-CER3 alkane-forming complex
